Organism: Mus musculus
Source: Rat Genome Database disease ontology annotations
Evidence codes: ISO sequence orthology

Genes annotated directly (1):
- Shoc2 (Shoc2, leucine rich repeat scaffold protein): ISO from OMIM; ISO from ClinVar PMID:17576681; ISO PMID:20882035; 2 more

Disease: Noonan syndrome-like disorder with loose anagen hair 1
A Noonan-like syndrome with loose anagen hair that has material basis in heterozygous mutation in the SHOC2 gene on chromosome 10q25.
Identifier: DOID:0080692
Synonyms: Mazzanti syndrome; NSLH; NSLH1; SHOC2-RELATED CONDITION; Tosti syndrome
Parent terms: is a Noonan syndrome-like disorder with loose anagen hair
